GDP-L-galactose biosynthesis

Organism: Solanum melongena
Source: EggplantCyc enzyme list, placed on PMN pathways by enzyme name (computationally predicted pathway/genome database)
The source copy stores no step order; order and directions below are inferred from shared metabolites.

Identifier: PWY-5115
Pathway class: GDP-sugar Biosynthesis
Linked pathways: GDP-α-D-mannose -> GDP-mannose biosynthesis; GDP-β-L-galactose -> L-ascorbate biosynthesis I (L-galactose pathway)
Evidence in the reference record: computational

Summary (from the reference record of this pathway):
General Information: GDP-L-galactose is a nucleotide-sugar that is used as biosynthetic precursor of L-galactosyl residues in polysaccharides and oligosaccharides in plants [PMID 15134748, 14991405]. The L-galactosyl residues of cell wall polysaccharides, as well as those of glycoproteins only represent relatively minor components of those compounds, which helps explain the relative scarcity of information available concerning their biosynthesis. Importantly, GDP-L-galactose is also used in L-ascorbate biosynthesis I (L-galactose pathway) in plants. Enzymatic steps: The key enzyme for the conversion of GDP-D-mannose to GDP-L-galactose is the bifunctional GDP-D-mannose 3",5"-epimerase (GME) which catalyzes the reversible, dual epimerization of GDP-D-mannose into both GDP-L-galactose and GDP-L-gulose [PMID 12954627, 16413588].

Reaction steps:
1. GDP-β-L-gulose <=> GDP-α-D-mannose (EC 5.1.3; RXN-7771)
   no enzyme is linked to this step in the database
2. GDP-α-D-mannose <=> GDP-β-L-galactose (EC 5.1.3.18; RXN-1882)
   enzyme: GDP-D-mannose:GDP-L-gulose epimerase, encoded by SME2.5_00115.1_G00002.1, SME2.5_05287.1_G00005.1

Genes (2): SME2.5_00115.1_G00002.1, SME2.5_05287.1_G00005.1
